Folate Metabolism in Salinivibrio costicola subsp costicola ATCC 33508 LMG 11651
Subsystem of EMBL GEMs Salinivibrio costicola subsp costicola ATCC 33508 LMG 11651, a genome-scale metabolic model of Salinivibrio costicola subsp costicola ATCC 33508 LMG 11651. It holds 8 reactions and 5 genes.
The model file names no subsystems; reactions are grouped by the subsystem or pathway that their identifiers have in BiGG, VMH, KEGG or MetaCyc, so a group may be only a fragment of its pathway.

1. Glycolaldehyde dehydrogenase (GCALDD), EC 1.2.1.21
   Glycolaldehyde + H2O + NAD+ -> Glycolate + 2 H+ + NADH  (cytosol)

2. Methylenetetrahydrofolate dehydrogenase (NADP) (MTHFD), EC 1.5.1.5
   5,10-Methylenetetrahydrofolate + NADP+ <-> 5,10-Methenyltetrahydrofolate + NADPH  (cytosol)
   Genes: WP_021022246.1

3. Methenyltetrahydrofolate cyclohydrolase (MTHFC), EC 3.5.4.9
   H2O + 5,10-Methenyltetrahydrofolate <-> 10-Formyltetrahydrofolate + H+  (cytosol)
   Genes: WP_021022246.1

4. Formyltetrahydrofolate deformylase (FTHFD), EC 3.5.1.10
   10-Formyltetrahydrofolate + H2O -> Formate + H+ + 5,6,7,8-Tetrahydrofolate  (cytosol)
   Genes: WP_021022444.1

5. Tetrahydrofolate aminomethyltransferase (THFAT), EC 2.1.2.10
   H2O + 5,10-Methenyltetrahydrofolate -> 5-Formyltetrahydrofolate + H+  (cytosol)
   Genes: WP_021023016.1

6. Aminomethyltransferase (FOMETRi), EC 2.1.2.10
   5-Formyltetrahydrofolate + H+ -> H2O + 5,10-Methenyltetrahydrofolate  (cytosol)
   Genes: WP_021022117.1

7. 5,10-methylenetetrahydrofolate reductase (NADH) (MTHFR2), EC 1.5.1.20
   2 H+ + 5,10-Methylenetetrahydrofolate + NADH -> 5-Methyltetrahydrofolate + NAD+  (cytosol)
   Genes: WP_025744244.1

8. 5,10-methylenetetrahydrofolate reductase (NADH) (MTHFR2_1), EC 1.5.1.20
   H+ + 5,10-Methylenetetrahydrofolate + NADH -> 5-Methyltetrahydrofolate + NAD+  (cytosol)
   Genes: WP_025744244.1